Pentose and glucuronate interconversion in Microbacterium ulmi

Class: Carbohydrate metabolism. Proteins placed by automatic annotation (unreviewed entries).

Member: glucuronate isomerase (EC 5.3.1.12). Genes: uxaC (HLA99_11975, A0A7Y2M146)
  D-glucuronate = D-fructuronate [RHEA:13049]
Member: mannonate dehydratase (EC 4.2.1.8). Genes: uxuA (HLA99_08340, A0A7Y2LZU5)
  D-mannonate = 2-dehydro-3-deoxy-D-gluconate + H2O [RHEA:20097]
